Purine catabolism in Sellimonas intestinalis BR72
Subsystem of AGORA2 Sellimonas intestinalis BR72, a genome-scale metabolic model of Sellimonas intestinalis BR72, version 2.01. It holds 12 reactions and 10 genes.

1. 5aizc decarboxylase, EC 4.1.1.21
   5-amino-1-(5-phospho-D-ribosyl)imidazole-4-carboxylate + H+ -> 5-amino-1-(5-phospho-D-ribosyl)imidazole + CO2  (cytosol)
   Genes: (unknown gene and AOA56_RS11355) or AOA56_RS11355

2. Adenosine Deaminase, EC 3.5.4.4
   Adenosine + H2O + H+ -> Inosine + Ammonium  (cytosol)
   Genes: AOA56_RS08310

3. Purine-Nucleoside Phosphorylase (Inosine), EC 2.4.2.1, 2.4.2.15
   Inosine + phosphate <-> Hypoxanthine + alpha-D-Ribose 1-phosphate  (cytosol)
   Genes: AOA56_RS08305

4. Purine-Nucleoside Phosphorylase (Deoxyinosine), EC 2.4.2.1, 2.4.2.4
   Deoxyinosine + phosphate <-> 2-Deoxy-D-ribose 1-phosphate + Hypoxanthine  (cytosol)
   Genes: AOA56_RS08305

5. Purine-Nucleoside Phosphorylase (Deoxyadenosine), EC 2.4.2.1
   2-deoxyadenosine + phosphate <-> 2-Deoxy-D-ribose 1-phosphate + Adenine  (cytosol)
   Genes: AOA56_RS08305

6. Purine-Nucleoside Phosphorylase (Deoxyguanosine), EC 2.4.2.1, 2.4.2.4
   Deoxyguanosine + phosphate <-> 2-Deoxy-D-ribose 1-phosphate + Guanine  (cytosol)
   Genes: AOA56_RS08305

7. Purine-Nucleoside Phosphorylase (Guanosine), EC 2.4.2.1, 2.4.2.15
   Guanosine + phosphate <-> Guanine + alpha-D-Ribose 1-phosphate  (cytosol)
   Genes: AOA56_RS08305

8. allantoinase, EC 3.5.2.5
   Allantoin + H2O -> allantoate + H+  (cytosol)
   Genes: AOA56_RS07670 or AOA56_RS11915

9. ureidoglycolate dehydrogenase, EC 1.1.1.154
   NAD+ + (-)-Ureidoglycolate -> H+ + NADH + Oxalureate  (cytosol)
   Genes: AOA56_RS11855

10. (S)-urdglyc[c]:nad[c]P+ oxidoreductase, EC 1.1.1.154
   NADP+ + (-)-Ureidoglycolate <-> H+ + NADPH + Oxalureate  (cytosol)
   Genes: AOA56_RS11855

11. xanthine phosphoribosyltransferase, EC 2.4.2.22, 2.4.2.8
   5-Phospho-alpha-D-ribose 1-diphosphate + Xanthine -> Diphosphate + Xanthosine 5-phosphate  (cytosol)
   Genes: AOA56_RS15295 or AOA56_RS02815

12. Xanthine:NAD+ Oxidoreductase, EC 1.17.1.4
   H2O + NAD+ + Xanthine -> H+ + NADH + Urate  (cytosol)
   Genes: AOA56_RS02790 and unknown gene and AOA56_RS02785

Genes: AOA56_RS11355, AOA56_RS08310, AOA56_RS07670, AOA56_RS11915, AOA56_RS08305, AOA56_RS11855, AOA56_RS15295, AOA56_RS02815, AOA56_RS02790, AOA56_RS02785